Carbohydrate-active enzymes of one genome, by CAZy family (locus or protein name [GenBank protein]).
Glycoside Hydrolases (GH) in 29 proteins; GlycosylTransferases (GT) in 38 proteins; Polysaccharide Lyases (PL) in 2 proteins; Carbohydrate Esterases (CE) in 3 proteins; Carbohydrate-Binding Modules (CBM) in 7 proteins

GH1 (1): NMD93_02240 [XEG84510.1]
GH2 (1): NMD93_07805 [XEG85699.1]
GH3 (2): NMD93_05760 (BglX) [XEG85105.1]; NMD93_09310 (NagZ) [XEG82776.1]
GH4 (2): NMD93_02070 [XEG84480.1]; NMD93_07885 [XEG85499.1]
GH8 (1): NMD93_00500 (BcsZ) [XEG84195.1]
GH13 (1): NMD93_08350 [XEG85582.1]
GH20 (1): NMD93_04180 [XEG85672.1]
GH23 (5): NMD93_13875 (SltY) [XEG85761.1]; NMD93_03940 [XEG84802.1]; NMD93_12720 (MltF) [XEG83375.1]; NMD93_09440 [XEG82801.1]; NMD93_15205 (MltC) [XEG83815.1]
GH23+CBM50+CBM50 (1): NMD93_03105 (MltD) [XEG84664.1]
GH73 (1): NMD93_10940 (FlgJ) [XEG83065.1]
GH77 (1): NMD93_00860 (MalQ) [XEG84262.1]
GH102 (1): NMD93_12990 (MltA) [XEG83429.1]
GH103 (1): NMD93_04695 (MltB) [XEG84931.1]
GH105 (1): NMD93_04595 [XEG84912.1]
GH108 (3): NMD93_05175 [XEG85008.1]; NMD93_08140 [XEG85545.1]; NMD93_04870 [XEG84962.1]
GH154 (1): NMD93_04610 [XEG84915.1]
GH186 (1): NMD93_11325 [XEG83130.1]
GHnc (1): NMD93_06940 (MltG) [XEG85332.1]
GT2 (8): NMD93_10720 (ArnC) [XEG83026.1]; NMD93_16375 [XEG84016.1]; NMD93_11120 [XEG83093.1]; NMD93_11160 [XEG83099.1]; NMD93_07790 [XEG85483.1]; NMD93_00490 (BcsA) [XEG84193.1]; NMD93_11320 (MdoH) [XEG83129.1]; NMD93_07825 [XEG85489.1]
GT4 (4): NMD93_16360 [XEG84013.1]; NMD93_16340 [XEG84009.1]; NMD93_16365 [XEG84014.1]; NMD93_16345 (fragment) [XEG84010.1]
GT5 (1): NMD93_00835 (GlgA) [XEG84257.1]
GT9 (3): NMD93_16355 (RfaQ) [XEG84012.1]; NMD93_16320 (RfaF) [XEG84005.1]; NMD93_16325 (RfaC) [XEG84006.1]
GT19 (1): NMD93_12830 (LpxB) [XEG83397.1]
GT25 (1): NMD93_11125 (fragment) [XEG83094.1]
GT26 (1): NMD93_16160 (RffM) [XEG83974.1]
GT28 (1): NMD93_13380 (MurG) [XEG83498.1]
GT30 (1): NMD93_16370 (WaaA) [XEG84015.1]
GT35 (3): NMD93_00865 (MalP) [XEG84263.1]; NMD93_00830 (GlgP) [XEG85640.1]; NMD93_03825 (GlgP) [XEG84781.1]
GT51 (3): NMD93_13095 (MrcB) [XEG83445.1]; NMD93_13935 (MtgA) [XEG83594.1]; NMD93_01005 (MrcA) [XEG84290.1]
GT52 (1): NMD93_11115 [XEG83092.1]
GT56 (1): NMD93_16170 [XEG83976.1]
GT73 (1): NMD93_16330 [XEG84007.1]
GT82 (1): NMD93_11075 [XEG83087.1]
GT83 (1): NMD93_10705 (ArnT) [XEG83023.1]
GT119 (2): NMD93_13385 (FtsW) [XEG83499.1]; NMD93_03990 (MrdB) [XEG84812.1]
GT120 (1): NMD93_16165 (WzyE) [XEG83975.1]
GT121 (1): NMD93_16335 [XEG84008.1]
GT129 (1): NMD93_11165 (fragment) [XEG83100.1]
GTnc (1): NMD93_16205 (WecB) (fragment) [XEG85790.1]
PL8 (2): NMD93_02530 [XEG84565.1]; NMD93_02535 [XEG84566.1]
CE9 (2): NMD93_04590 (NagA) [XEG85677.1]; NMD93_04150 (NagA) [XEG84836.1]
CE11 (1): NMD93_13350 (LpxC) [XEG83494.1]
CBM34+GH13 (1): NMD93_12240 (MalZ) [XEG83290.1]
CBM48+GH13 (2): NMD93_00850 (GlgB) [XEG84260.1]; NMD93_00845 (GlgX) [XEG84259.1]
CBM50 (2): NMD93_10150 (MepM) [XEG82927.1]; NMD93_02735 (NlpD) [XEG84604.1]
CBM50+CBM50 (1): NMD93_14845 (AmiB) [XEG85776.1]

The entry described above is Edwardsiella tarda GT151.